L-kynurenine degradation in Lutimaribacter saemankumensis

Class: Amino-acid degradation. Proteins placed by automatic annotation (unreviewed entries).

Sub-pathway: L-alanine and anthranilate from L-kynurenine
Step 1 of 1: kynureninase (EC 3.7.1.3). Genes: kynU (SAMN05421850_101812, A0A1G8I8I0)
  L-kynurenine + H2O = anthranilate + L-alanine + H(+) [RHEA:16813]
  3-hydroxy-L-kynurenine + H2O = 3-hydroxyanthranilate + L-alanine + H(+) [RHEA:25143]
